EMBL GEMs Anoxybacillus gonensis G2: Fatty Acid Degradation
Organism: Anoxybacillus gonensis G2
3 reactions and 7 genes.
The model file names no subsystems; reactions are grouped by the subsystem or pathway that their identifiers have in BiGG, VMH, KEGG or MetaCyc, so a group may be only a fragment of its pathway.

1. Acyl-CoA dehydrogenase (butanoyl-CoA), EC 1.3.99.2
   Crotonoyl-CoA + H+ + Nicotinamide adenine dinucleotide - reduced → Butanoyl-CoA + Nicotinamide adenine dinucleotide  (cytosol)
   Genes: WP_019417438.1 or WP_035064443.1 or WP_035064444.1 or WP_035067667.1

2. Acyl-CoA dehydrogenase (hexanoyl-CoA), EC 1.3.1.44
   H+ + Trans-Hex-2-enoyl-CoA + Nicotinamide adenine dinucleotide - reduced → Hexanoyl-CoA (n-C6:0CoA) + Nicotinamide adenine dinucleotide  (cytosol)
   Genes: WP_035064443.1 or WP_035064444.1

3. Fatty acid  CoA ligase  tetradecanoate
   ATP + Coenzyme A + Tetradecanoate (n-C14:0) → AMP + Diphosphate + Tetradecanoyl-CoA (n-C14:0CoA)  (cytosol)
   Genes: WP_035064777.1 or WP_035065433.1 or WP_035067669.1

Genes: WP_019417438.1, WP_035064443.1, WP_035064444.1, WP_035067667.1, WP_035064777.1, WP_035065433.1, WP_035067669.1